TRNA-queuosine biosynthesis in Indibacter alkaliphilus LW1

Class: tRNA modification. Proteins placed by automatic annotation (unreviewed entries).

Member: tRNA-guanosine(34) preQ1 transglycosylase (EC 2.4.2.29). Genes: tgt (A33Q_0545, S2DQN6)
  7-aminomethyl-7-carbaguanine + guanosine(34) in tRNA = 7-aminomethyl-7-carbaguanosine(34) in tRNA + guanine [RHEA:24104]
Member: S-adenosylmethionine:tRNA ribosyltransferase-isomerase (EC 2.4.99.17). Genes: queA (A33Q_1113, S2DHI6)
  7-aminomethyl-7-carbaguanosine(34) in tRNA + S-adenosyl-L-methionine = epoxyqueuosine(34) in tRNA + adenine + L-methionine + 2 H(+) [RHEA:32155]
Member: epoxyqueuosine reductase (EC 1.17.99.6). Genes: queG (A33Q_2353, S2E383)
  epoxyqueuosine(34) in tRNA + AH2 = queuosine(34) in tRNA + A + H2O [RHEA:32159]
